Organism: Amborella trichopoda
Source: MapMan bin assignment (PLAZA 5.0)

Genes assigned to this bin (1):
- ATR1093G042

MapMan bin: External stimuli response > light > red/far red light > substrate adaptor module of CUL4-DDB1 ubiquitin ligase complex > regulator component SPA
Identifier: 26.1.1.3.2
Parent bin: External stimuli response > light > red/far red light > substrate adaptor module of CUL4-DDB1 ubiquitin ligase complex
